Organism: Hymenobacter sediminicola. Proteins placed by automatic annotation (unreviewed entries).

Sub-pathway: heme O from protoheme
Step 1 of 1: heme o synthase (EC 2.5.1.141). Genes: cyoE (H4317_05540, A0A7G7WA76)
  heme b + (2E,6E)-farnesyl diphosphate + H2O = Fe(II)-heme o + diphosphate [RHEA:28070]

Pathway: heme O biosynthesis (porphyrin-containing compound metabolism) in Hymenobacter sediminicola.
